Phenylalanine, tyrosine and tryptophan biosynthesis - Tenacibaculum dicentrarchi
KEGG pathway tdi00400
Organism: Tenacibaculum dicentrarchi (Prokaryotes > Bacteria > Bacteroidota > Tenacibaculum)
Projected from a reference pathway through KEGG orthologs, so not all of it need apply to this organism.
Class: Metabolism > Amino acid metabolism

## Tryptophan biosynthesis, chorismate => tryptophan (module M00023, complete in this genome)
(1) Chorismate => Anthranilate. Chorismate + Ammonia <=> Anthranilate + Pyruvate + H2O (R00985, EC 4.1.3.27). Catalysed by anthranilate synthase component I: AUW17_09800; anthranilate synthase component II: AUW17_09795. Alternatively: Chorismate + L-Glutamine <=> Anthranilate + Pyruvate + L-Glutamate (R00986, EC 4.1.3.27). Catalysed by anthranilate synthase component I: AUW17_09800; anthranilate synthase component II: AUW17_09795.
(2) Anthranilate <=> N-(5-Phospho-D-ribosyl)anthranilate. N-(5-Phospho-D-ribosyl)anthranilate + Diphosphate <=> Anthranilate + 5-Phospho-alpha-D-ribose 1-diphosphate (R01073, EC 2.4.2.18). Catalysed by anthranilate phosphoribosyltransferase: AUW17_09790.
(3) N-(5-Phospho-D-ribosyl)anthranilate <=> 1-(2-Carboxyphenylamino)-1-deoxy-D-ribulose 5-phosphate (R03509, EC 5.3.1.24). Catalysed by phosphoribosylanthranilate isomerase: AUW17_09780.
(4) 1-(2-Carboxyphenylamino)-1-deoxy-D-ribulose 5-phosphate <=> Indoleglycerol phosphate. 1-(2-Carboxyphenylamino)-1-deoxy-D-ribulose 5-phosphate <=> Indoleglycerol phosphate + CO2 + H2O (R03508, EC 4.1.1.48). Catalysed by indole-3-glycerol phosphate synthase: AUW17_09785.
(5) Indoleglycerol phosphate <=> L-Tryptophan. L-Serine + Indoleglycerol phosphate <=> L-Tryptophan + D-Glyceraldehyde 3-phosphate + H2O (R02722, EC 4.2.1.20). Catalysed by tryptophan synthase alpha chain: AUW17_09770; tryptophan synthase beta chain: AUW17_09775.

## Shikimate pathway, phosphoenolpyruvate + erythrose-4P => chorismate (module M00022, partly present)
(1) Phosphoenolpyruvate + D-Erythrose 4-phosphate => 2-Dehydro-3-deoxy-D-arabino-heptonate 7-phosphate. Reaction R01826. No gene is listed for this step.
(2) 2-Dehydro-3-deoxy-D-arabino-heptonate 7-phosphate => 3-Dehydroquinate. 2-Dehydro-3-deoxy-D-arabino-heptonate 7-phosphate <=> 3-Dehydroquinate + Orthophosphate (R03083, EC 4.2.3.4). Catalysed by 3-dehydroquinate synthase: AUW17_07445.
(3) 3-Dehydroquinate <=> 3-Dehydroshikimate. 3-Dehydroquinate <=> 3-Dehydroshikimate + H2O (R03084, EC 4.2.1.10). Catalysed by 3-dehydroquinate dehydratase II: AUW17_04940.
(4) 3-Dehydroshikimate <=> Shikimate. Reaction R02413. No gene is listed for this step.
(5) Shikimate => Shikimate 3-phosphate. ATP + Shikimate <=> ADP + Shikimate 3-phosphate (R02412, EC 2.7.1.71). Catalysed by shikimate kinase: AUW17_06045.
(6) Shikimate 3-phosphate <=> 5-O-(1-Carboxyvinyl)-3-phosphoshikimate. Phosphoenolpyruvate + Shikimate 3-phosphate <=> Orthophosphate + 5-O-(1-Carboxyvinyl)-3-phosphoshikimate (R03460, EC 2.5.1.19). Catalysed by 3-phosphoshikimate 1-carboxyvinyltransferase: AUW17_10390.
(7) 5-O-(1-Carboxyvinyl)-3-phosphoshikimate => Chorismate. 5-O-(1-Carboxyvinyl)-3-phosphoshikimate <=> Chorismate + Orthophosphate (R01714, EC 4.2.3.5). Catalysed by chorismate synthase: AUW17_09990.

## Phenylalanine biosynthesis, chorismate => phenylpyruvate => phenylalanine (module M00024, partly present)
(1) Chorismate <=> Prephenate (R01715, EC 5.4.99.5). Catalysed by chorismate mutase: AUW17_02195.
(2) Prephenate => Phenylpyruvate. Prephenate <=> Phenylpyruvate + H2O + CO2 (R01373, EC 4.2.1.51). Catalysed by prephenate dehydratase: AUW17_02210.
(3) Phenylpyruvate <=> L-Phenylalanine. L-Phenylalanine + 2-Oxoglutarate <=> Phenylpyruvate + L-Glutamate (R00694, EC 2.6.1.1, 2.6.1.9). Catalysed by aspartate aminotransferase: AUW17_12190, AUW17_06785; histidinol-phosphate aminotransferase: AUW17_07415.

## Tyrosine biosynthesis, chorismate => HPP => tyrosine (module M00025, partly present)
(1) Chorismate <=> Prephenate. Reaction R01715 (AUW17_02195), as in step 1 of module M00024.
(2) Prephenate <=> 3-(4-Hydroxyphenyl)pyruvate. Prephenate + NAD+ <=> 3-(4-Hydroxyphenyl)pyruvate + CO2 + NADH + H+ (R01728, EC 1.3.1.12). Catalysed by prephenate dehydrogenase: AUW17_02200.
(3) 3-(4-Hydroxyphenyl)pyruvate <=> L-Tyrosine. L-Tyrosine + 2-Oxoglutarate <=> 3-(4-Hydroxyphenyl)pyruvate + L-Glutamate (R00734, EC 2.6.1.1, 2.6.1.9). Catalysed by aspartate aminotransferase: AUW17_12190, AUW17_06785; histidinol-phosphate aminotransferase: AUW17_07415.

## Further reactions
L-Arogenate => L-Phenylalanine. L-Arogenate <=> L-Phenylalanine + H2O + CO2 (R00691, EC 4.2.1.51). Catalysed by prephenate dehydratase: AUW17_02210.
Indoleglycerol phosphate <=> Indole. Indoleglycerol phosphate <=> Indole + D-Glyceraldehyde 3-phosphate (R02340, EC 4.2.1.20). Catalysed by tryptophan synthase alpha chain: AUW17_09770; tryptophan synthase beta chain: AUW17_09775.
Indole => L-Tryptophan. L-Serine + Indole <=> L-Tryptophan + H2O (R00674, EC 4.2.1.20). Catalysed by tryptophan synthase alpha chain: AUW17_09770; tryptophan synthase beta chain: AUW17_09775.
L-Phenylalanine => L-Tyrosine. Tetrahydrobiopterin + L-Phenylalanine + Oxygen <=> Dihydrobiopterin + L-Tyrosine + H2O (R01795, EC 1.14.16.1). Catalysed by phenylalanine-4-hydroxylase: AUW17_01720.

## Compounds on the reference map, across all species
Phosphoenolpyruvate; L-Tryptophan; L-Phenylalanine; L-Tyrosine; Anthranilate; 5-Phospho-alpha-D-ribose 1-diphosphate; Phenylpyruvate; 3,4-Dihydroxybenzoate; Chorismate; Prephenate; D-Erythrose 4-phosphate; Quinate; D-Fructose 1,6-bisphosphate; L-Aspartate 4-semialdehyde; Indole; Shikimate; 3-Hydroxybenzoate; L-Arogenate; 3-Dehydroquinate; D-Fructose 1-phosphate; 3-(4-Hydroxyphenyl)pyruvate; 5-O-(1-Carboxyvinyl)-3-phosphoshikimate; 1-(2-Carboxyphenylamino)-1-deoxy-D-ribulose 5-phosphate; 3-Dehydroshikimate; Shikimate 3-phosphate; Indoleglycerol phosphate; N-(5-Phospho-D-ribosyl)anthranilate; 2-Dehydro-3-deoxy-D-arabino-heptonate 7-phosphate; 6-Deoxy-5-ketofructose 1-phosphate; 2-Amino-3,7-dideoxy-D-threo-hept-6-ulosonic acid; L-Homophenylalanine; 2-Oxo-4-phenylbutyric acid; 2-Benzylmalic acid; 3-Benzylmalic acid; (4R,5R)-4,5-Dihydroxycyclohexa-1(6),2-diene-1-carboxylate

## Modules complete in this genome
Tryptophan biosynthesis, chorismate => tryptophan (M00023)

## Related pathways
Glycolysis / Gluconeogenesis; Pentose phosphate pathway; Ubiquinone and other terpenoid-quinone biosynthesis; Tyrosine metabolism; Phenylalanine metabolism; Benzoate degradation; Tryptophan metabolism; Folate biosynthesis
